EMBL GEMs Arcobacter cibarius LMG 21996: Coenzymes and prosthetic groups
Organism: Arcobacter cibarius LMG 21996
3 reactions and 2 genes.
The model file names no subsystems; reactions are grouped by the subsystem or pathway that their identifiers have in BiGG, VMH, KEGG or MetaCyc, so a group may be only a fragment of its pathway.

1. Uroporphyrinogen methyltransferase, EC 2.1.1.107
   2 S-Adenosyl-L-methionine + Uroporphyrinogen III -> 2 S-Adenosyl-L-homocysteine + 2 H+ + Dihydrosirohydrochlorin  (cytosol)
   Genes: WP_024775938.1

2. Sirohydrochlorin dehydrogenase  NAD, EC 1.3.1.76
   Nicotinamide adenine dinucleotide + Dihydrosirohydrochlorin -> H+ + Nicotinamide adenine dinucleotide - reduced + Sirohydrochlorin  (cytosol)
   Genes: WP_024775921.1

3. Sirohydrochlorin ferrochetalase, EC 4.99.1.4
   Fe2+ + Sirohydrochlorin -> 2 H+ + Siroheme  (cytosol)